Sec pathway in Flaviramulus BrNp1-15

Genome GCF_022259695.1 (Bacteroidota); 6 of 9 orthologous groups present.

- SecA, Preprotein translocase subunit SecA (COG0653): MBM09_RS06030 (WP_238675946.1, 1118 aa)
- SecE, Preprotein translocase subunit SecE (COG0690): MBM09_RS13730 (WP_238674292.1, 65 aa)
- SecY, Preprotein translocase subunit SecY (COG0201): MBM09_RS04515 (WP_238675660.1, 448 aa)
- Srp, Signal recognition particle GTPase Srp/Ffh (COG0541): MBM09_RS04635 (WP_238675681.1, 442 aa)
- FtsY, Signal recognition particle GTPase FtsY (COG0552): MBM09_RS05965 (WP_238675933.1, 317 aa)
- YidC, Membrane protein insertase Oxa1/YidC/SpoIIIJ (COG0706): MBM09_RS11560 (WP_238673884.1, 630 aa)
Not found in this genome: SecB (COG1952), SecG (COG1314), Oxa1 (COG1422)
